293424.6 (emmamglass/bacterialvaginosis_interactions): Purine metabolism
Organism: uncultured Gardnerella sp.
56 reactions and 48 genes.
The model file names no subsystems; reactions are grouped by the subsystem or pathway that their identifiers have in BiGG, VMH, KEGG or MetaCyc, so a group may be only a fragment of its pathway.
Identifiers like gva:HMPREF0424_1133 are KEGG genes, often of other species, which seem to stand in for this genome's matching genes.

reaction | equation | compartment | EC | gene rule | PMID
Hypoxanthine Phosphoribosyltransferase | HYXN + PRPP -> IMP + PPi + H+ | cytosol | 2.4.2.8 | gva:HMPREF0424_1133 | -
ADENYLOSUCCINATE-SYNTHASE-RXN | GTP + L-Aspartate + IMP -> Phosphate + GDP + 2 H+ + Adenylosuccinate | cytosol | 6.3.4.4 | gva:HMPREF0424_0115 | -
6-N-(1,2-dicarboxyethyl)AMP AMP-lyase | Adenylosuccinate <-> AMP + Fumarate | cytosol | 4.3.2.2 | gva:HMPREF0424_0707 | -
6-N-(1,2-Dicarboxyethyl)Amp Amp-Lyase | SAICAR <-> Fumarate + AICAR | cytosol | 4.3.2.2 | gva:HMPREF0424_0707 | -
10-Formyltetrahydrofolate:5'-phosphoribosyl-5-amino-4- | 10-Formyltetrahydrofolate + AICAR <-> Tetrahydrofolate + FAICAR | cytosol | 2.1.2.3 | gvh:HMPREF9231_0718 | -
Phosphoribosylglycinamide Formyltransferase | 10-Formyltetrahydrofolate + GAR <-> H+ + Tetrahydrofolate + N-Formyl-GAR | cytosol | 2.1.2.2 | gva:HMPREF0424_1029 | -
Phosphoribosylformylglycinamidine Synthase | N-Formyl-GAR + H2O + ATP + L-Glutamine -> 5'-Phosphoribosylformylglycinamidine + ADP + Phosphate + L-Glutamate + H+ | cytosol | 6.3.5.3 | gva:HMPREF0424_1031 | -
Phosphoribosylformylglycinamidine Cyclo-Ligase | ATP + 5'-Phosphoribosylformylglycinamidine <-> AIR + ADP + Phosphate + H+ | cytosol | 6.3.3.1 | gvh:HMPREF9231_0692 | -
5-Amino-1-(5-Phospho-D-Ribosyl)Imidazole:Carbon-Dioxide Ligase (Adp-Forming) | ATP + H2CO3 + AIR -> 5-phosphoribosyl-5-carboxyaminoimidazole + ADP + Phosphate + 2 H+ | cytosol | 6.3.4.18 | gvg:HMPREF0421_20882 | -
IMP 1,2-hydrolase (decyclizing) | FAICAR -> H2O + IMP | cytosol | 2.1.2.3, 3.5.4.10 | gvh:HMPREF9231_0718 | -
IMP dehydrogenase | H2O + NAD + IMP <-> NADH + H+ + XMP | cytosol | 1.1.1.205 | bed:BTURN675_524 or gvh:HMPREF9231_0768 or gvg:HMPREF0421_20943 | -
Gmp Synthetase | ATP + NH3 + XMP -> PPi + AMP + 3 H+ + GMP | cytosol | 6.3.4.1, 6.3.5.2 | gvh:HMPREF9231_0973 | -
Guanylate Kinase | ATP + H+ + GMP <-> ADP + GDP | cytosol | 2.7.4.8 | gva:HMPREF0424_0915 | -
5'-AMP nucleotidase | H2O + GMP <-> Guanosine + Phosphate | cytosol | 3.1.3.5 | bih:BIP78_1623 | -
GMP synthase | H2O + ATP + L-Glutamine + XMP -> PPi + AMP + L-Glutamate + 3 H+ + GMP | cytosol | 6.3.5.2 | gvh:HMPREF9231_0973 | -
Xanthosine 5'-Phosphate Phosphohydrolase | H2O + XMP -> Xanthosine + Phosphate | cytosol | 3.1.3.5 | bih:BIP78_1623 | -
5'-AMP nucleotidase | H2O + IMP <-> Inosine + Phosphate | cytosol | 3.1.3.5, 3.1.3.99 | bih:BIP78_1623 | -
Diphosphate 5-Phospho-Alpha-D-Ribosyltransferase | Guanine + PRPP -> GMP + PPi + H+ | cytosol | 2.4.2.22, 2.4.2.7, 2.4.2.8 | gva:HMPREF0424_1133 or gvg:HMPREF0421_20854 or syf:Synpcc7942_2454 or gva:HMPREF0424_0364 | -
2'-Deoxyguanosine 5'-diphosphate:oxidized-thioredoxin | GDP + trdrd <-> dGDP + H2O + trdox | cytosol | 1.17.4.1 | naa:Nps_03390 or gvh:HMPREF9231_0189 or gvg:HMPREF0421_21333 | -
Dgmp Phosphotransferase | ATP + H+ + dGMP <-> ADP + dGDP | cytosol | 2.7.4.12, 2.7.4.8 | gva:HMPREF0424_0915 | -
dATP:pyruvate O2-phosphotransferase | Phosphoenolpyruvate + H+ + dGDP <-> Pyruvate + dGTP | cytosol | 2.7.1.40 | gva:HMPREF0424_0607 | -
GTP:pyruvate 2-O-phosphotransferase | GDP + Phosphoenolpyruvate + H+ <-> Pyruvate + GTP | cytosol | 2.7.1.40 | gva:HMPREF0424_0607 | -
dATP:pyruvate 2-O-phosphotransferase | Phosphoenolpyruvate + H+ + dADP <-> dATP + Pyruvate | cytosol | 2.7.1.40 | gva:HMPREF0424_0607 | -
2'-Deoxyguanosine 5'-triphosphate diphosphohydrolase | dGTP + H2O -> dGMP + PPi + 2 H+ | cytosol | 3.6.1.-, 3.6.1.19 | cst:CLOST_0588 or gva:HMPREF0424_0340 | -
2'-Deoxyguanosine 5'-monophosphate phosphohydrolase | H2O + dGMP -> Phosphate + Deoxyguanosine | cytosol | 3.1.3.5 | bih:BIP78_1623 | -
dGTP triphosphohydrolase | H2O + dGTP <-> Deoxyguanosine + Triphosphate + H+ | cytosol | 3.1.5.1 | gva:HMPREF0424_1051 | -
2'-Deoxyadenosine 5'-diphosphate:oxidized-thioredoxin | ADP + trdrd <-> dADP + H2O + trdox | cytosol | 1.17.4.1 | naa:Nps_03390 or gvh:HMPREF9231_0189 or gvg:HMPREF0421_21333 | -
5-carboxyamino-1-(5-phospho-D-ribosyl)imidazole carboxymutase | 5'-Phosphoribosyl-4-carboxy-5-aminoimidazole -> 5-phosphoribosyl-5-carboxyaminoimidazole + H+ | cytosol | 5.4.99.18 | gva:HMPREF0424_1038 | -
Adenylate Cyclase, Nucleus | ATP -> cAMP + PPi + H+ | cytosol | 4.6.1.1 | same:SAMCFNEI73_pA0217 or ter:Tery_3412 or aba:Acid345_2395 or arp:NIES39_A07050 | -
Guanylate Cyclase, Nucleus | GTP -> cGMP + PPi + H+ | cytosol | 4.6.1.1, 4.6.1.2 | same:SAMCFNEI73_pA0217 or ter:Tery_3412 or aba:Acid345_2395 or arp:NIES39_A07050 | -
1-(5'-Phosphoribosyl)-5-Amino-4-Imidazolecarboxamide:Pyrophosphate Phosphoribosyltransferase | 5-Amino-4-imidazolecarboxyamide + PRPP -> AICAR + PPi + H+ | cytosol | 2.4.2.7 | gvg:HMPREF0421_20854 or syf:Synpcc7942_2454 | -
P1,P4-Bis(5'-nucleosyl)-tetraphosphate nucleotidohydrolase | XppppX + H2O -> XTP + H+ + XMP | cytosol | 3.6.1.17 | pas:Pars_2202 or tth:TT_C1859 | -
XTP pyrophosphohydrolase | XTP + H2O -> PPi + 2 H+ + XMP | cytosol | 3.6.1.-, 3.6.1.19, 3.6.1.66 | cst:CLOST_0588 or gva:HMPREF0424_0340 | -
Bis(5'-Nucleosyl)-Tetraphosphatase (Asymmetrical) | GppppG + H2O -> GTP + H+ + GMP | cytosol | 3.6.1.17 | pas:Pars_2202 or tth:TT_C1859 | -
2'-Deoxyinosine-5'-triphosphate pyrophosphohydrolase | dITP + H2O -> dIMP + PPi + 2 H+ | cytosol | 3.6.1.-, 3.6.1.19 | cst:CLOST_0588 or gva:HMPREF0424_0340 | -
GTP diphosphohydrolase (diphosphate-forming) | H2O + GTP -> PPi + 2 H+ + GMP | cytosol | 3.6.1.19, 3.6.1.8 | cst:CLOST_0588 or gva:HMPREF0424_0340 | -
Inosine 5'-triphosphate pyrophosphohydrolase | ITP + H2O -> PPi + 2 H+ + IMP | cytosol | 3.6.1.-, 3.6.1.19, 3.6.1.8 | cst:CLOST_0588 or gva:HMPREF0424_0340 | -
Adp-Ribose Pyrophosphatase | ADPribose + H2O -> AMP + 2 H+ + ribose-5-phosphate | cytosol | 3.6.1.-, 3.6.1.13, 3.6.1.21 | abf:AMK58_07700 | -
Sulfate Adenylyltransferase | APS + PPi -> Sulfate + ATP | cytosol | 2.7.7.4 | rpd:RPD_1153 or gak:X907_0578 or bgz:XH91_06245 | -
Adenylylsulfate Kinase | ATP + APS <-> 3-phosphoadenylylsulfate + ADP + H+ | cytosol | 2.7.1.25 | rpd:RPD_1153 or gak:X907_0578 or bgz:XH91_06245 or cgd:CR3_0514 | -
Guanine Deaminase | H2O + H+ + Guanine -> NH3 + XAN | cytosol | 3.5.4.3 | rru:Rru_A0650 | -
Xmp:Pyrophosphate Phosphoribosyltransferase | XAN + PRPP -> XMP + PPi + H+ | cytosol | 2.4.2.22, 2.4.2.8 | gva:HMPREF0424_1133 or gva:HMPREF0424_0364 | -
Phosphoribosylaminoimidazole-Succinocarboxamide Synthetase | ATP + L-Aspartate + 5'-Phosphoribosyl-4-carboxy-5-aminoimidazole -> ADP + Phosphate + 2 H+ + SAICAR | cytosol | 6.3.2.6 | gvg:HMPREF0421_20873 | -
3.6.4.9-RXN | H2O + ATP -> ADP + Phosphate + H+ | cytosol | 3.6.1.15, 3.6.1.3, 3.6.1.5 | saf:SULAZ_1426 or ckn:Calkro_0350 or son:SO_1689 | -
APS:ATP adenylyltransferase | ATP + APS -> Sulfate + H+ + AppppA | cytosol | 2.7.7.53 | cef:CE0265 | -
P1,P4-Bis(5'-Adenosyl)-Tetraphosphate Adenylohydrolase | AppppA + H2O <-> ATP + AMP + H+ | cytosol | 3.6.1.17, 3.6.1.61 | pas:Pars_2202 or tth:TT_C1859 | -
ADP:ATP adenylyltransferase | ATP + ADP -> Phosphate + H+ + AppppA | cytosol | 2.7.7.53 | cef:CE0265 | -
Amp Phosphoribohydrolase | H2O + AMP <-> alpha-D-Ribose 5-phosphate + Adenine | cytosol | 3.2.2.4 | lus:E5843_10880 | -
ADENPRIBOSYLTRAN-RXN | Adenine + PRPP -> AMP + PPi + H+ | cytosol | 2.4.2.7, 2.4.2.8 | gva:HMPREF0424_1133 or gvg:HMPREF0421_20854 or syf:Synpcc7942_2454 | -
Gtp Diphosphokinase | ATP + GTP <-> AMP + 2 H+ + Guanosine 5'-triphosphate,3'-diphosphate | cytosol | 2.7.6.5 | gvh:HMPREF9231_0928 or gva:HMPREF0424_1091 | -
Guanosine-5'-Triphosphate,3'-Diphosphate Pyrophosphatase | Guanosine 5'-triphosphate,3'-diphosphate + H2O -> Guanosine 3',5'-bis(diphosphate) + Phosphate + H+ | cytosol | 3.6.1.11, 3.6.1.40 | gvg:HMPREF0421_20721 | -
Guanosine-3',5'-bis(diphosphate) 3'-pyrophosphohydrolase | H2O + Guanosine 3',5'-bis(diphosphate) -> PPi + GDP | cytosol | 3.1.7.2 | gvh:HMPREF9231_0928 | -
5'-Nucleotidase | H2O + AMP -> Adenosine + Phosphate | cytosol | 3.1.3.5 | bih:BIP78_1623 | -
2'-Deoxyadenosine 5'-monophosphate phosphohydrolase | dAMP + H2O -> Deoxyadenosine + Phosphate | cytosol | 3.1.3.5 | bih:BIP78_1623 | -
Glutamine Ribosylpyrophosphate 5-Phosphate Amidotransferase | H2O + L-Glutamine + PRPP -> 5-Phosphoribosylamine + PPi + L-Glutamate + H+ | cytosol | 2.4.2.14 | gva:HMPREF0424_1032 | -
Phosphoribosylglycinamide Synthetase | ATP + Glycine + 5-Phosphoribosylamine -> ADP + Phosphate + H+ + GAR | cytosol | 6.3.4.13 | gva:HMPREF0424_1034 | -

Genes: gva:HMPREF0424_1133, gvg:HMPREF0421_20854, syf:Synpcc7942_2454, gva:HMPREF0424_0364, gvh:HMPREF9231_0718, naa:Nps_03390, gvh:HMPREF9231_0189, gvg:HMPREF0421_21333, gva:HMPREF0424_1038, same:SAMCFNEI73_pA0217, ter:Tery_3412, aba:Acid345_2395, arp:NIES39_A07050, gva:HMPREF0424_0707, gva:HMPREF0424_0115, gva:HMPREF0424_1031, pas:Pars_2202, tth:TT_C1859, cst:CLOST_0588, gva:HMPREF0424_0340, abf:AMK58_07700, rpd:RPD_1153, gak:X907_0578, bgz:XH91_06245, cgd:CR3_0514, rru:Rru_A0650, gvh:HMPREF9231_0692, gvg:HMPREF0421_20873, saf:SULAZ_1426, ckn:Calkro_0350, son:SO_1689, cef:CE0265, gvg:HMPREF0421_20882, gvh:HMPREF9231_0973, bed:BTURN675_524, gvh:HMPREF9231_0768, gvg:HMPREF0421_20943, gva:HMPREF0424_0915, gvg:HMPREF0421_20721, gva:HMPREF0424_1029, lus:E5843_10880, gva:HMPREF0424_1051, gvh:HMPREF9231_0928, gva:HMPREF0424_1091, bih:BIP78_1623, gva:HMPREF0424_1032, gva:HMPREF0424_0607, gva:HMPREF0424_1034